Organism: Ananas comosus
Source: PineappleCyc enzyme list, placed on PMN pathways by enzyme name (computationally predicted pathway/genome database)

Reactions in order:
1. hν [cytosol] + 2 plastoquinone + 4 H+ [out] + 2 H2O [in] => 2 plastoquinol + 4 H+ [in] + dioxygen [in] (EC 1.10.3.9)
   enzyme: photosystem II, encoded by Aco007234, Aco025937, Aco013974, Aco021970, Aco023505, Aco008947, Aco005234, Aco008940, Aco000127, Aco014452, Aco023302, Aco024840, Aco025659, Aco021224, Aco027531, Aco021219, Aco013615, Aco013684, Aco020981, Aco010366, Aco016796, Aco017700, Aco015352, Aco023695, Aco001936, Aco007941, Aco017796, Aco021892
2. a plastoquinol + 2 oxidized plastocyanin [in] + 2 H+ [out] => a plastoquinone + 4 H+ [in] + 2 reduced plastocyanin [in] (EC 7.1.1.6)
   enzyme: plastoquinol-plastocyanin reductase, encoded by Aco025938, Aco029815, Aco021881, Aco021882, Aco009125, Aco025659, Aco016793, Aco019153, Aco029701, Aco021893
3. hν [cytosol] + a reduced plastocyanin [in] + an oxidized ferredoxin [iron-sulfur] cluster [out] => an oxidized plastocyanin [in] + a reduced ferredoxin [iron-sulfur] cluster [out] (EC 1.97.1.12)
   enzyme: photosystem I, encoded by Aco016252, Aco011872, Aco008658, Aco018297, Aco008707, Aco003308, Aco016648, Aco025266, Aco020626, Aco030998, Aco006880, Aco020798, Aco024712, Aco021888, Aco007819
4. NADP+ [out] + H+ [out] + 2 reduced ferredoxin [iron-sulfur] cluster [out] <=> 2 oxidized ferredoxin [iron-sulfur] cluster [out] + NADPH [out] (EC 1.18.1.2)
   enzyme: ferredoxin-NADP+ reductase, encoded by Aco011906, Aco005078
5. glycerone phosphate + D-glyceraldehyde 3-phosphate <=> β-D-fructofuranose 1,6-bisphosphate (EC 4.1.2.13)
   enzyme: fructose-bisphosphate aldolase, encoded by Aco003226, Aco024201, Aco025753, Aco007583, Aco021826, Aco007775
   follows step 13
6. β-D-fructofuranose 1,6-bisphosphate + H2O => β-D-fructofuranose 6-phosphate + phosphate (EC 3.1.3.11; location: periplasm (sensu Gram-negative Bacteria), cytosol)
   enzyme: fructose-1,6-bisphosphatase, encoded by Aco016862, Aco018239, Aco008330
7. β-D-fructofuranose 6-phosphate + D-glyceraldehyde 3-phosphate <=> D-erythrose 4-phosphate + D-xylulose 5-phosphate (EC 2.2.1.1)
   enzyme: transketolase, encoded by Aco021758, Aco023960, Aco019105, Aco022738
8. D-xylulose 5-phosphate <=> D-ribulose 5-phosphate (EC 5.1.3.1)
   enzyme: ribulose-phosphate 3-epimerase, encoded by Aco022874, Aco004162
   follows step 16
9. D-ribulose 5-phosphate + ATP => H+ + D-ribulose-1,5-bisphosphate + ADP (EC 2.7.1.19)
   enzyme: phosphoribulokinase, encoded by Aco017282
   follows step 17
10. D-ribulose-1,5-bisphosphate + CO2 + H2O => 2 3-phospho-D-glycerate + 2 H+ (EC 4.1.1.39)
   enzyme: ribulose bisphosphate carboxylase, encoded by Aco018500, Aco021883, Aco010601, Aco030457, Aco023000
11. 3-phospho-D-glycerate + ATP <=> 3-phospho-D-glyceroyl phosphate + ADP (EC 2.7.2.3)
   enzyme: phosphoglycerate kinase, encoded by Aco027632, Aco010404, Aco007461, Aco002111, Aco008363, Aco006584, Aco006606
12. 3-phospho-D-glyceroyl phosphate + NADPH + H+ => D-glyceraldehyde 3-phosphate + phosphate + NADP+ (EC 1.2.1.13)
   enzyme: glyceraldehyde-3-phosphate dehydrogenase, encoded by Aco011924, Aco007469, Aco016173, Aco003511, Aco018596, Aco004676
13. D-glyceraldehyde 3-phosphate <=> glycerone phosphate (EC 5.3.1.1)
   enzyme: triose-phosphate isomerase, encoded by Aco013124, Aco020079, Aco024987, Aco015453
14. D-sedoheptulose 1,7-bisphosphate <=> glycerone phosphate + D-erythrose 4-phosphate (EC 4.1.2.13)
   no enzyme is linked to this step in the database
15. H2O + D-sedoheptulose 1,7-bisphosphate => D-sedoheptulose 7-phosphate + phosphate (EC 3.1.3.37)
   enzyme: sedoheptulose bisphosphatase, encoded by Aco014119
16. D-sedoheptulose 7-phosphate + D-glyceraldehyde 3-phosphate <=> D-ribose 5-phosphate + D-xylulose 5-phosphate (EC 2.2.1.1)
   enzyme: transketolase, encoded by Aco021758, Aco023960, Aco019105, Aco022738
17. D-ribose 5-phosphate <=> D-ribulose 5-phosphate (EC 5.3.1.6)
   enzyme: ribose-5-phosphate isomerase, encoded by Aco005213, Aco008680, Aco005211, Aco006696, Aco012663

Genes (98): Aco007234, Aco025937, Aco013974, Aco021970, Aco023505, Aco008947, Aco005234, Aco008940, Aco000127, Aco014452, Aco023302, Aco024840, Aco025659, Aco021224, Aco027531, Aco021219, Aco013615, Aco013684, Aco020981, Aco010366, Aco016796, Aco017700, Aco015352, Aco023695, Aco001936, Aco007941, Aco017796, Aco021892, Aco025938, Aco029815, Aco021881, Aco021882, Aco009125, Aco016793, Aco019153, Aco029701, Aco021893, Aco016252, Aco011872, Aco008658, Aco018297, Aco008707, Aco003308, Aco016648, Aco025266, Aco020626, Aco030998, Aco006880, Aco020798, Aco024712, Aco021888, Aco007819, Aco011906, Aco005078, Aco003226, Aco024201, Aco025753, Aco007583, Aco021826, Aco007775, Aco016862, Aco018239, Aco008330, Aco021758, Aco023960, Aco019105, Aco022738, Aco022874, Aco004162, Aco017282, Aco018500, Aco021883, Aco010601, Aco030457, Aco023000, Aco027632, Aco010404, Aco007461, Aco002111, Aco008363, Aco006584, Aco006606, Aco011924, Aco007469, Aco016173, Aco003511, Aco018596, Aco004676, Aco013124, Aco020079, Aco024987, Aco015453, Aco014119, Aco005213, Aco008680, Aco005211, Aco006696, Aco012663

Pathway name: oxygenic photosynthesis

Identifier: PHOTOALL-PWY
Synonyms: C3 photosynthesis
Pathway class: Photosynthesis
Sub-pathways: Calvin-Benson-Bassham cycle; photosynthesis light reactions
Linked pathways: CO2 -> CO2 input
Expected taxonomic range: Glaucocystophyceae; Haptophyceae; Rhizaria; stramenopiles; Cryptophyta; Euglenozoa; Rhodophyta; Cyanobacteriota; Viridiplantae

Summary (from the reference record of this pathway):
Photosynthesis is a process in which energy from sunlight is harvested and used to fix CO2 into carbohydrates. Photosynthesis occurrs in bacteria, algae, phytoplankton and higher plants. During photosynthesis the solar energy is trapped by light-harvesting complexes, and used to split a donor molecule, generating high potential electrons that are channeled to NADP+, forming NADPH, which can be used to reduce CO2.

In oxygenic photosynthesis the donor molecule is water, resulting in the release of molecular dioxygen. Some bacteria perform anoxygenic photosynthesis, in which different donor molecules are used for production of high potential electrons. An example are phototrophic sufur bacteria, which use sulfide, releasing molecular sulfur as a by-product.

Photosynthesis is divided into two general subprocesses: the "light reactions" and the "dark reactions". The light reactions comprise the trapping of sunlight, the production of NADPH and ATP, and the release of molecular dioxygen (see photosynthesis light reactions).

The dark reactions, better known as the Calvin-Benson-Bassham cycle, comprise of the use of NADPH and ATP to fix CO2 and produce carbohydrates.
